# Glycolysis / Gluconeogenesis - Candidatus Blochmanniella pennsylvanica
KEGG pathway bpn00010
Organism: Candidatus Blochmanniella pennsylvanica (Prokaryotes > Bacteria > Enterobacteria > Blochmanniella)
Projected from a reference pathway through KEGG orthologs, so not all of it need apply to this organism.
Class: Metabolism > Carbohydrate metabolism

## Glycolysis, core module involving three-carbon compounds (module M00002, complete in this genome)
Step 1: Glycerone phosphate <=> D-Glyceraldehyde 3-phosphate. D-Glyceraldehyde 3-phosphate <=> Glycerone phosphate (R01015, EC 5.3.1.1). Catalysed by triosephosphate isomerase (TIM): tpiA (BPEN_623).
Step 2: D-Glyceraldehyde 3-phosphate <=> 3-Phospho-D-glyceroyl phosphate. D-Glyceraldehyde 3-phosphate + Orthophosphate + NAD+ <=> 3-Phospho-D-glyceroyl phosphate + NADH + H+ (R01061, EC 1.2.1.12). Catalysed by glyceraldehyde 3-phosphate dehydrogenase (phosphorylating): gapA (BPEN_451).
Step 3: 3-Phospho-D-glyceroyl phosphate <=> 3-Phospho-D-glycerate. ATP + 3-Phospho-D-glycerate <=> ADP + 3-Phospho-D-glyceroyl phosphate (R01512, EC 2.7.2.3). Catalysed by phosphoglycerate kinase: pgk (BPEN_261).
Step 4: 3-Phospho-D-glycerate <=> 2-Phospho-D-glycerate. 2-Phospho-D-glycerate <=> 3-Phospho-D-glycerate (R01518, EC 5.4.2.11). Catalysed by 2,3-bisphosphoglycerate-dependent phosphoglycerate mutase: gpmA (BPEN_352).
Step 5: 2-Phospho-D-glycerate <=> Phosphoenolpyruvate. 2-Phospho-D-glycerate <=> Phosphoenolpyruvate + H2O (R00658, EC 4.2.1.11). Catalysed by enolase 1/2/3: eno (BPEN_162).
Step 6: Phosphoenolpyruvate => Pyruvate. ATP + Pyruvate <=> ADP + Phosphoenolpyruvate (R00200, EC 2.7.1.40). Catalysed by pyruvate kinase: pykA (BPEN_465).

## Pyruvate oxidation, pyruvate => acetyl-CoA (module M00307, complete in this genome)
Step 1: Pyruvate + Thiamin diphosphate => 2-(alpha-Hydroxyethyl)thiamine diphosphate. Pyruvate + Thiamin diphosphate <=> 2-(alpha-Hydroxyethyl)thiamine diphosphate + CO2 (R00014, EC 1.2.4.1). Catalysed by pyruvate dehydrogenase E1 component: aceE (BPEN_158).
Step 2: 2-(alpha-Hydroxyethyl)thiamine diphosphate + Enzyme N6-(lipoyl)lysine <=> [Dihydrolipoyllysine-residue acetyltransferase] S-acetyldihydrolipoyllysine + Thiamin diphosphate (R03270, EC 1.2.4.1). Catalysed by pyruvate dehydrogenase E1 component: aceE.
Step 3: [Dihydrolipoyllysine-residue acetyltransferase] S-acetyldihydrolipoyllysine <=> Acetyl-CoA + Enzyme N6-(dihydrolipoyl)lysine. Acetyl-CoA + Enzyme N6-(dihydrolipoyl)lysine <=> CoA + [Dihydrolipoyllysine-residue acetyltransferase] S-acetyldihydrolipoyllysine (R02569, EC 2.3.1.12). Catalysed by pyruvate dehydrogenase E2 component (dihydrolipoyllysine-residue acetyltransferase): aceF (BPEN_157).
* Alternative to steps 1-3: Pyruvate => Acetyl-CoA. Pyruvate + CoA + NAD+ <=> Acetyl-CoA + CO2 + NADH + H+ (R00209, EC 1.2.1.104). Catalysed by pyruvate dehydrogenase E1 component: aceE; dihydrolipoyl dehydrogenase: lpdA (BPEN_156); pyruvate dehydrogenase E2 component (dihydrolipoyllysine-residue acetyltransferase): aceF.
Step 4: Enzyme N6-(dihydrolipoyl)lysine <=> Enzyme N6-(lipoyl)lysine. Enzyme N6-(dihydrolipoyl)lysine + NAD+ <=> Enzyme N6-(lipoyl)lysine + NADH + H+ (R07618, EC 1.8.1.4). Catalysed by dihydrolipoyl dehydrogenase: lpdA.

## Glycolysis (Embden-Meyerhof pathway), glucose => pyruvate (module M00001, partly present)
Step 1: alpha-D-Glucose => alpha-D-Glucose 6-phosphate. Reaction R01786 or R02189 or R09085. No gene is listed for this step.
Step 2: alpha-D-Glucose 6-phosphate <=> D-Fructose 6-phosphate (R13199, EC 5.3.1.9). Catalysed by glucose-6-phosphate isomerase: pgi (BPEN_656).
Step 3: D-Fructose 6-phosphate => D-Fructose 1,6-bisphosphate. ATP + D-Fructose 6-phosphate <=> ADP + D-Fructose 1,6-bisphosphate (R00756, EC 2.7.1.11). Catalysed by 6-phosphofructokinase 1: pfkA (BPEN_624).
Step 4: D-Fructose 1,6-bisphosphate <=> Glycerone phosphate + D-Glyceraldehyde 3-phosphate (R01068, EC 4.1.2.13). Catalysed by fructose-bisphosphate aldolase, class II: fbaA (BPEN_262).
Step 5: Glycerone phosphate <=> D-Glyceraldehyde 3-phosphate. Reaction R01015 (tpiA), as in step 1 of module M00002.
Step 6: D-Glyceraldehyde 3-phosphate <=> 3-Phospho-D-glyceroyl phosphate. Reaction R01061 (gapA), as in step 2 of module M00002.
Step 7: 3-Phospho-D-glyceroyl phosphate <=> 3-Phospho-D-glycerate. Reaction R01512 (pgk), as in step 3 of module M00002.
Step 8: 3-Phospho-D-glycerate <=> 2-Phospho-D-glycerate. Reaction R01518 (gpmA), as in step 4 of module M00002.
Step 9: 2-Phospho-D-glycerate <=> Phosphoenolpyruvate. Reaction R00658 (eno), as in step 5 of module M00002.
Step 10: Phosphoenolpyruvate => Pyruvate. Reaction R00200 (pykA), as in step 6 of module M00002.

## Further reactions
* alpha-D-Glucose 6-phosphate <=> beta-D-Glucose 6-phosphate (R02739, EC 5.3.1.9). Catalysed by glucose-6-phosphate isomerase: pgi.
* alpha-D-Glucose 6-phosphate <=> beta-D-Fructose 6-phosphate (R02740, EC 5.3.1.9). Catalysed by glucose-6-phosphate isomerase: pgi.
* D-Glucose 1-phosphate <=> alpha-D-Glucose 6-phosphate (R00959, EC 5.4.2.2). Catalysed by phosphoglucomutase: pgm (BPEN_335).

## Modules complete in this genome
* Glycolysis, core module involving three-carbon compounds (M00002)
* Pyruvate oxidation, pyruvate => acetyl-CoA (M00307)
